UMP biosynthesis via de novo pathway in Microcella frigidaquae

Class: Pyrimidine metabolism. Proteins placed by automatic annotation (unreviewed entries).

Sub-pathway: (S)-dihydroorotate from bicarbonate
Step 1 of 3: carbamoyl-phosphate synthase (glutamine-hydrolyzing) (EC 6.3.5.5); glutaminase (EC 3.5.1.2). Genes: carA (BJ959_000173, A0A840XIG5)
  hydrogencarbonate + L-glutamine + 2 ATP + H2O = carbamoyl phosphate + L-glutamate + 2 ADP + phosphate + 2 H(+) [RHEA:18633]
  L-glutamine + H2O = L-glutamate + NH4(+) [RHEA:15889]
Step 1 of 3: carbamoyl-phosphate synthase (glutamine-hydrolyzing) (EC 6.3.5.5); carbamoyl-phosphate synthase (ammonia) (EC 6.3.4.16). Genes: carB (BJ959_000174, A0A840XJ23)
  hydrogencarbonate + L-glutamine + 2 ATP + H2O = carbamoyl phosphate + L-glutamate + 2 ADP + phosphate + 2 H(+) [RHEA:18633]
  hydrogencarbonate + NH4(+) + 2 ATP = carbamoyl phosphate + 2 ADP + phosphate + 2 H(+) [RHEA:18029]
Step 2 of 3: aspartate carbamoyltransferase (EC 2.1.3.2). Genes: pyrB (BJ959_000170, A0A840X630)
  carbamoyl phosphate + L-aspartate = N-carbamoyl-L-aspartate + phosphate + H(+) [RHEA:20013]
Step 3 of 3: dihydroorotase (EC 3.5.2.3). Genes: pyrC (BJ959_000171, A0A840X683)
  (S)-dihydroorotate + H2O = N-carbamoyl-L-aspartate + H(+) [RHEA:24296]

Sub-pathway: orotate from (S)-dihydroorotate (quinone route)
Step 1 of 1: dihydroorotate dehydrogenase (quinone) (EC 1.3.5.2). Genes: pyrD (BJ959_000322, A0A840XER4)
  (S)-dihydroorotate + a quinone = orotate + a quinol [RHEA:30187]

Sub-pathway: UMP from orotate
Step 1 of 2: orotate phosphoribosyltransferase (EC 2.4.2.10). Genes: pyrE (BJ959_001613, A0A840XMR1)
  orotidine 5'-phosphate + diphosphate = orotate + 5-phospho-alpha-D-ribose 1-diphosphate [RHEA:10380]
Step 2 of 2: orotidine-5'-phosphate decarboxylase (EC 4.1.1.23). Genes: BJ959_000175 (A0A840XLA7)
  orotidine 5'-phosphate + H(+) = UMP + CO2 [RHEA:11596]
